Organism: Spiribacter vilamensis. Proteins placed by automatic annotation (unreviewed entries).

Sub-pathway: lipid IV(A) from (3R)-3-hydroxytetradecanoyl-[acyl-carrier-protein] and UDP-N-acetyl-alpha-D-glucosamine
Step 1 of 6: acyl-[acyl-carrier-protein]--UDP-N-acetylglucosamine O-acyltransferase (EC 2.3.1.129). Genes: lpxA (EV698_0705, A0A4Q8CZK4)
  a (3R)-hydroxyacyl-[ACP] + UDP-N-acetyl-alpha-D-glucosamine = a UDP-3-O-[(3R)-3-hydroxyacyl]-N-acetyl-alpha-D-glucosamine + holo-[ACP] [RHEA:67812]
Step 2 of 6: UDP-3-O-acyl-N-acetylglucosamine deacetylase (EC 3.5.1.108). Genes: lpxC (EV698_0154, A0A4Q8CYF5)
  a UDP-3-O-[(3R)-3-hydroxyacyl]-N-acetyl-alpha-D-glucosamine + H2O = a UDP-3-O-[(3R)-3-hydroxyacyl]-alpha-D-glucosamine + acetate [RHEA:67816]
Step 4 of 6: UDP-2,3-diacylglucosamine diphosphatase (EC 3.6.1.54). Genes: lpxH (EV698_0235, A0A4Q8CYD9)
  UDP-2-N,3-O-bis[(3R)-3-hydroxytetradecanoyl]-alpha-D-glucosamine + H2O = 2-N,3-O-bis[(3R)-3-hydroxytetradecanoyl]-alpha-D-glucosaminyl 1-phosphate + UMP + 2 H(+) [RHEA:25213]
Step 6 of 6: tetraacyldisaccharide 4'-kinase (EC 2.7.1.130). Genes: lpxK (EV698_0764, A0A4Q8CZQ0)
  a lipid A disaccharide + ATP = a lipid IVA + ADP + H(+) [RHEA:67840]

Pathway: lipid IV(A) biosynthesis (glycolipid biosynthesis) in Spiribacter vilamensis.
